Riboflavin biosynthesis in Winogradskyella aurantia

Class: Cofactor biosynthesis. Proteins placed by automatic annotation (unreviewed entries).

Sub-pathway: 2-hydroxy-3-oxobutyl phosphate from D-ribulose 5-phosphate
Step 1 of 1: 3,4-dihydroxy-2-butanone-4-phosphate synthase (EC 4.1.99.12). Genes: ribB (CA834_04145, A0A265UWY9)
  D-ribulose 5-phosphate = (2S)-2-hydroxy-3-oxobutyl phosphate + formate + H(+) [RHEA:18457]

Sub-pathway: 5-amino-6-(D-ribitylamino)uracil from GTP
Step 2 of 4: diaminohydroxyphosphoribosylaminopyrimidine deaminase (EC 3.5.4.26); 5-amino-6-(5-phosphoribosylamino)uracil reductase (EC 1.1.1.193). Genes: CA834_14330 (A0A265UMA8)
  2,5-diamino-6-hydroxy-4-(5-phosphoribosylamino)-pyrimidine + H2O + H(+) = 5-amino-6-(5-phospho-D-ribosylamino)uracil + NH4(+) [RHEA:21868]
  5-amino-6-(5-phospho-D-ribitylamino)uracil + NADP(+) = 5-amino-6-(5-phospho-D-ribosylamino)uracil + NADPH + H(+) [RHEA:17845]

Sub-pathway: riboflavin from 2-hydroxy-3-oxobutyl phosphate and 5-amino-6-(D-ribitylamino)uracil
Step 1 of 2: 6,7-dimethyl-8-ribityllumazine synthase (EC 2.5.1.78). Genes: ribH (CA834_11725, A0A265UQV6)
  (2S)-2-hydroxy-3-oxobutyl phosphate + 5-amino-6-(D-ribitylamino)uracil = 6,7-dimethyl-8-(1-D-ribityl)lumazine + phosphate + 2 H2O + H(+) [RHEA:26152]
